Organism: Phyllostachys edulis
Source: MapMan bin assignment (PLAZA 5.0)

Genes assigned to this bin (6):
PH02Gene06652 PH02Gene21747 PH02Gene24450 PH02Gene25619 PH02Gene25621 PH02Gene31311

MapMan bin: Protein biosynthesis > ribosome biogenesis > large ribosomal subunit (LSU) > LSU proteome > component RPL23a
Identifier: 17.1.2.1.24
Parent bin: Protein biosynthesis > ribosome biogenesis > large ribosomal subunit (LSU) > LSU proteome
